Regulon: Traes_5AL_315285EFC targets (part 1 of 5)
Species: Triticum aestivum
Database: PlantRegMap

Genes with the motif in their promoter (6052):
Traes_2DS_2BFE191BC EPlTAEG00000002053 Traes_7BS_C8BA34B50 Traes_5BL_754C82B90 TRAES3BF005000010CFD_g Traes_1BL_7BF6F747E Traes_1DS_942B31C32 Traes_1BL_7A584FBE4 Traes_1AL_B67A26E2B Traes_2AL_BFEF7FF92 TRAES3BF053500010CFD_NCG EPlTAEG00000002642 Traes_4AL_7E93C2ECA TRAES3BF046600030CFD_g Traes_7DL_973A33763 Traes_2BL_96EB1E72B Traes_7BS_9F50787EF TRAES3BF006000030CFD_g Traes_4BS_DC6D6978A Traes_2BL_7384CD642 Traes_5BL_E4613CCD7 Traes_4AS_3E11781FA Traes_2DL_F0BFAEE0F Traes_4BL_0DE363839 Traes_6AS_F60EAE1C6
Traes_6AS_5DD5A3E8E Traes_4AS_A3C9D9058 Traes_2BL_AA4A7E3C2 Traes_6DS_79CC576AB Traes_7DS_D01D2D541 TRAES3BF090300110CFD_g Traes_4BS_B45729F4D Traes_7DL_3C03C77D4 Traes_2DL_B73CAF3271 Traes_7AS_35A00D228 Traes_1DL_8B9D93B6A Traes_6AL_45855026D Traes_1BL_8EF337EA5 Traes_1BL_2B966C1A2 Traes_2BL_824265E0E TRAES3BF067800100CFD_g Traes_7DS_A7AD9A636 Traes_1BL_7D3BEB0D8 Traes_4DL_A9F1EF3C8 TRAES3BF108800070CFD_g EPlTAEG00000003108 Traes_5BS_ED7D2F94F Traes_2BS_273971066 Traes_2DL_2FC4EB8F6 Traes_2BL_316434127
Traes_3AL_531BE8073 TRAES3BF083000150CFD_g Traes_5DS_E9687C24F Traes_2BL_682A7222C Traes_5BL_8D6C8E27F Traes_1BS_417F1AF37 Traes_4AL_F96A1673B Traes_5DS_513F2CF69 Traes_4BL_01F5BF05A Traes_4BL_D05623E45 Traes_4AL_F6C9E9487 Traes_4BL_29FC61126 Traes_6BS_83614F9DD Traes_4AL_302B94E40 TRAES3BF061300030CFD_g TRAES3BF040600030CFD_g Traes_1BL_3CA11EAB6 Traes_4AS_1321D7DA2 Traes_6DL_1D27A5347 Traes_5BL_E1D1D198E Traes_2BL_68B8362B7 TRAES3BF096700020CFD_g Traes_5BL_D3518920B Traes_4DL_19604D853 Traes_4AS_320BACAB1
TRAES3BF039500100CFD_g Traes_4AS_E2A56F1FE EPlTAEG00000008783 EPlTAEG00000009493 Traes_5BL_E9F6F97E3 Traes_7DS_4E5B04E46 TRAES3BF103100040CFD_g Traes_4AL_84DFF6A54 TRAES3BF063400020CFD_g Traes_4AL_10A580305 Traes_3B_C29DEF4A1 Traes_2DS_1CCC6EE72 TRAES3BF072600060CFD_g Traes_1DL_700DBBC23 TRAES3BF161200040CFD_g Traes_1AL_708920932 Traes_5AS_68B314EEC2 Traes_4AL_ED56EF083 EPlTAEG00000000845 Traes_6AS_8B34965E8 Traes_3AL_D805561BF Traes_3DS_0D9961B09 EPlTAEG00000004284 Traes_2BS_BFA4E36B5 TRAES3BF174600020CFD_NCG
Traes_5BL_B94C45A8F Traes_3B_AFADAD03B Traes_2BL_780F9108B Traes_1BL_0448CA1B2 Traes_7AL_4F267DBCF TRAES3BF027900020CFD_g Traes_6AS_57E2B2AA2 Traes_7DL_83CA11157 Traes_6BL_0C13DC137 Traes_1AL_E96C73800 Traes_2BL_4DA0C4B30 Traes_6BL_BEA91692F Traes_4DS_2A5B4C4C4 TRAES3BF085100010CFD_g Traes_7DL_BCD4A1F9D Traes_4DL_0EAC388F6 Traes_6AL_9BE9CB5E8 Traes_3AL_7C3DAD758 Traes_7AS_B5C8D90A5 TRAES3BF038300090CFD_g TRAES3BF086600050CFD_g Traes_7AS_643F198B2 Traes_3AL_5D183E207 TRAES3BF010200130CFD_g Traes_1DL_E639C3330
TRAES3BF045500070CFD_g Traes_1AL_85A22F85F Traes_2BS_F0E2A9AEE TRAES3BF024700070CFD_g TRAES3BF034600030CFD_g TRAES3BF055900020CFD_g Traes_2AS_23D6687A8 Traes_2AL_D4EED56CE Traes_4AL_075CB36AB Traes_4AS_A258DC62C Traes_5BS_71BCDDB09 Traes_2DS_961537381 Traes_7DL_3CAA1E243 Traes_5BL_8D16CEDA2 Traes_5DL_98F31CD91 TRAES3BF008800160CFD_g EPlTAEG00000008348 Traes_1AL_7BE5906B2 Traes_2BL_C5DAA5F6B Traes_2AS_1610862451 TRAES3BF113200170CFD_g EPlTAEG00000002989 TRAES3BF030000050CFD_g Traes_5BL_AEAB140B2 Traes_3DL_48D6E9591
Traes_5BL_4F4B6BD48 Traes_3DL_37D040907 Traes_5DL_0D3054167 EPlTAEG00000004693 EPlTAEG00000008262 TRAES3BF087100010CFD_g Traes_5BS_7FC36D34B Traes_4DS_CC043D009 EPlTAEG00000000480 Traes_1AL_4254BE1AF Traes_6DL_90CA61E04 Traes_5DL_88247E2B8 TRAES3BF024600010CFD_g TRAES3BF064700040CFD_g Traes_2BS_508A23092 Traes_4BS_FAFDC2526 Traes_1AS_CCE6BC20C EPlTAEG00000008026 Traes_7BL_5B5682ED0 Traes_7AL_013624ECB Traes_6DL_818B325B1 TRAES3BF097300040CFD_g Traes_4AS_CDE15123E Traes_3AS_4ACD4BB1E Traes_7BL_E8767FDA7
Traes_6DL_EBB928578 Traes_2AL_4130E89621 TRAES3BF127100010CFD_g Traes_6AS_0E8210F49 Traes_5DS_4F348B3E1 Traes_5BL_7A5C5CCCB1 Traes_4AL_9C71539AB Traes_1BL_D5BE49668 Traes_3DS_EFCF62EC9 Traes_1AL_4758CB01C Traes_5DL_598E1FE48 Traes_1DL_1C25E3297 Traes_7DS_91F93332D Traes_6DL_3C24839E6 Traes_2AL_69B85C1DF Traes_4BL_87A0339AD EPlTAEG00000007513 Traes_1DL_D861501F5 Traes_1DL_6794DEC57 TRAES3BF008400010CFD_g Traes_5BL_96D5EA4EE Traes_7DS_B466284CB Traes_5DL_3FE69E650 Traes_6BS_AE8D595A3 Traes_5DS_5DE09428D
Traes_4AL_8D0C34E3D Traes_5DL_B69423A67 TRAES3BF029400010CFD_g Traes_7DS_5A9420947 Traes_6BS_B1952FFF1 Traes_6AS_29D99BF7C TRAES3BF108700070CFD_g TRAES3BF072400070CFD_g Traes_1DS_DBD36E48D EPlTAEG00000002733 Traes_2AL_41B176D01 Traes_6AS_5121BC210 Traes_7BL_9D7867AB8 TRAES3BF081500040CFD_g Traes_5DL_DADAF7DC3 Traes_3DL_BBB7EFC02 Traes_7BL_ECBE73C63 Traes_2BL_A0BFA19F9 Traes_2BL_F1B176824 Traes_1BL_F143786F5 Traes_7AS_B10376E93 Traes_2BS_3FA1CB7BE Traes_2AL_0C4FF568B Traes_7DL_8715EA9EA Traes_2BL_7124E386A
Traes_7DS_F3CAD0050 TRAES3BF035200030CFD_g Traes_4BS_F5042D336 TRAES3BF108700040CFD_g Traes_2DL_80BB9F72E Traes_7DL_F7060F6A1 Traes_7AS_D4AED70BF Traes_2BL_0E73A960F Traes_6AL_5C13D7850 Traes_1BS_BD9F012EB Traes_4AS_2D73B85FB Traes_5BL_6D9D33B35 Traes_6DL_B95D80CCA TRAES3BF010300030CFD_g Traes_2BL_C79272274 Traes_2DS_4281100B7 Traes_5BL_E37A190A8 Traes_5DL_0EE784DD9 TRAES3BF064300010CFD_g Traes_2AS_0301476BC Traes_7AL_649E6547F TRAES3BF073700120CFD_g Traes_1DL_EEEB77E83 TRAES3BF106700030CFD_g Traes_4BL_EB3B0AF3D
EPlTAEG00000002535 Traes_2BS_9C52B176E Traes_1BL_5D81EF93A Traes_1DL_6AC364A61 Traes_3AL_67ECA2932 TRAES3BF039300210CFD_g TRAES3BF161700010CFD_g Traes_4AL_124DBF64D Traes_2DS_5274959DA Traes_4AL_95300E9E5 Traes_4AS_1D24D36C4 Traes_2AS_A3D7B5DD3 Traes_2DS_B6872CB84 TRAES3BF026100080CFD_g Traes_3B_C613F9880 TRAES3BF116200360CFD_g TRAES3BF036000240CFD_g Traes_4BS_B273C9F27 Traes_2DL_754A35EE1 Traes_4AL_47E925781 Traes_2BL_206EB7FE8 Traes_2DL_B30D45A68 EPlTAEG00000003293 Traes_4BL_9E0B4C9BC1 Traes_5BL_25770C66C
Traes_2BL_26A883081 Traes_4DL_6A67C88DE Traes_5BL_D64A3D8FC Traes_6DL_4DA973768 Traes_7AS_428E6CEAE Traes_5BL_CDD4F0256 Traes_2DL_62AB34961 Traes_1AL_FACE446EE TRAES3BF061500030CFD_g Traes_7DL_8F57CDC81 Traes_4AS_4904B7D41 Traes_5BL_393838394 Traes_6AL_997401645 Traes_7DL_F7D784F1F Traes_2AL_B0BFE9579 EPlTAEG00000004705 Traes_7AS_C4D2A06AC Traes_7AL_5C9D36038 Traes_5AS_B65F7582A EPlTAEG00000005435 Traes_6DL_6EC763C47 Traes_5BS_F0734AFDD TRAES3BF026500030CFD_g Traes_4DL_2E5BA0ACE Traes_4AS_5015DF7A2
Traes_2AL_9A1BB2C26 Traes_3AS_3B1466678 Traes_5BL_BDBA68122 Traes_4AL_FB744B2A0 Traes_5DL_725FDE2B6 EPlTAEG00000008529 Traes_4BS_36443C7B7 TRAES3BF092700040CFD_g Traes_5DL_7188CE002 TRAES3BF025700050CFD_g Traes_7DL_D0F428782 Traes_1DS_2F2E6294C1 TRAES3BF273000010CFD_g Traes_1BL_8431E94FA Traes_2BL_FE131C50C Traes_2AS_016373FCA Traes_1AS_6985CB314 Traes_6AL_87242E351 Traes_1BL_0B6A264E1 Traes_7AS_AA598441C TRAES3BF182000010CFD_g Traes_3DS_9E8284A2D Traes_1DS_6656C13761 Traes_4BL_1B010975C Traes_5BL_7F84602F3
Traes_7AL_4DE1E0384 Traes_6BS_EA1DF4148 Traes_2DS_4C8E5F416 Traes_1DS_112FD8244 TRAES3BF130100020CFD_g Traes_4BL_C93055203 Traes_7AS_9703AD036 Traes_1AS_4A4AF5B9D Traes_2DS_F005701AA1 Traes_6BS_15113A66E Traes_6BL_5754C9B55 Traes_1DS_C62BCA222 Traes_2BL_CEDF4CB841 TRAES3BF007100070CFD_g Traes_1DL_EED669F6A Traes_4BL_E181F9EE3 Traes_2BS_AF733E06F Traes_3DS_72259A292 Traes_1AS_CFF61674E Traes_2BL_75A4C21E7 Traes_4DS_CC9F9317E Traes_1BL_28FC38E43 EPlTAEG00000003962 TRAES3BF108800060CFD_g Traes_5BL_1E6720B2B
TRAES3BF002600140CFD_g TRAES3BF172200070CFD_g Traes_6DL_82B22A082 TRAES3BF101500010CFD_g Traes_2DL_718E4E5A7 Traes_6BL_BDBFB614D Traes_3AL_532CA9EE7 Traes_1BL_8FDA952D5 TRAES3BF156900010CFD_g Traes_3B_DF8816636 Traes_6DL_481276D28 TRAES3BF098400070CFD_g Traes_6BL_4B7F1756B TRAES3BF116200280CFD_g Traes_7AS_156A090DD Traes_4BS_CF5BA0988 Traes_2DS_FAF85C3A2 Traes_6BS_164489154 Traes_7DL_387BCF1E8 Traes_4DL_43D63ABE3 TRAES3BF091600180CFD_g Traes_2BL_F297D6B45 Traes_5AL_72DB445F9 Traes_7BL_FDBCE182C TRAES3BF079200050CFD_g
TRAES3BF094400030CFD_g Traes_5AL_7385AA689 Traes_4BL_BB0FC3BD3 Traes_3AS_7EEF1386F Traes_1AL_13F863A51 Traes_7DS_90668ED2B TRAES3BF116200270CFD_g Traes_1AL_0A1043127 EPlTAEG00000000809 EPlTAEG00000006122 Traes_6DL_E534517F1 Traes_1AS_24F5E818A Traes_6AS_179DEDD57 TRAES3BF002700090CFD_g Traes_5AL_71F771705 Traes_7DL_32AC0405A Traes_6AS_7EC900F2F Traes_6DL_874BC4C40 TRAES3BF008800120CFD_g Traes_4BL_2C839830E Traes_7AS_F69BFB93E TRAES3BF102700010CFD_g Traes_5DL_1035184E8 Traes_1DS_964039E5E Traes_7BS_96C471A5F
Traes_7AS_2B9971F44 Traes_4BS_248F16BFF Traes_3AS_12D74A531 Traes_6DL_BE568336E Traes_2BL_EB5AB458A TRAES3BF081500010CFD_TG Traes_2BS_11D03D996 TRAES3BF124800010CFD_g Traes_7DL_F51807989 Traes_5BS_10E30C27E Traes_4DS_836F69C67 TRAES3BF101300020CFD_g Traes_3AL_46CCF61AA Traes_1BS_DD55B7D8F Traes_4BL_FC0FBFF7E Traes_1DL_E4C722A62 Traes_2BL_367A678DF Traes_4DL_BECD0C990 Traes_5AL_8A4175921 Traes_2BL_0C3ADFA9F Traes_5BL_E78CD0979 Traes_2DL_E91FB0C61 Traes_6AL_C977B637C Traes_2BL_88C68B86E Traes_7DL_35C4D1A4C
Traes_2DL_50C732D78 Traes_6DS_49E3DF43C Traes_4DL_64D78B1B0 Traes_6AS_FDC69C2DE Traes_6AS_E183743F7 Traes_1BL_52BE9AC10 Traes_4BL_F274839DA TRAES3BF052700020CFD_g Traes_1DS_4CE572266 EPlTAEG00000008193 Traes_7DL_2F52DA66F Traes_3B_052AC5F861 Traes_2BL_DFC4D31AC1 Traes_6DL_3E0EBD8FB Traes_7AL_708920932 TRAES3BF043700050CFD_g Traes_4BS_8D7331E3A Traes_4DS_A0680809B Traes_1AL_4DD378632 TRAES3BF136800020CFD_g Traes_2AS_6BB5BCCA2 Traes_5DS_CAD6C9339 Traes_7BS_0E7A3A466 Traes_2DL_113F21F4B Traes_5BL_1A6B75002
EPlTAEG00000002480 Traes_5DL_B10237CBB Traes_4AL_B35835FEE Traes_4AS_AC5855001 Traes_5BL_804A76F11 TRAES3BF022700010CFD_g Traes_5DL_005C3CEF8 Traes_1BL_EBAF41F1E Traes_4DL_4C0CF2E03 Traes_4DL_8F996FF3C Traes_1AL_D997AAC66 Traes_5BL_17A56822E Traes_6DL_C610306BA Traes_5BL_E40C680C0 TRAES3BF267200050CFD_g Traes_5DL_DA76A0727 Traes_2DS_3E2552862 Traes_4DL_7ADA5B930 Traes_2BL_4A55766C7 Traes_5AL_40CA39A10 Traes_4AS_B1C8CC7AD Traes_4AS_A18EF31BC1 TRAES3BF079900100CFD_g Traes_5AS_10662F7F6 Traes_2DL_39A9DCC24
Traes_2BL_7F7F6544F Traes_5BS_83CDABBCF Traes_7AS_7BFA78451 Traes_4BL_1B010975C1 Traes_4BL_E1BAC1B71 Traes_2AL_46F66BDCE Traes_6BL_5846149CE Traes_6AL_6E6C380B9 Traes_1DS_2F2E6294C Traes_1AL_4B421D177 Traes_3AL_FCC1F418D Traes_7BL_7D98E5814 Traes_7DS_0FFF2FB02 TRAES3BF028400020CFD_g Traes_2DL_B73CAF327 Traes_2BS_15E3DD807 Traes_7BS_496CC0DC2 Traes_4AL_5659286D11 Traes_2AS_253310643 Traes_2BL_686AC8841 Traes_7DS_7F0B548D5 Traes_1BL_20258AC56 Traes_4AL_E4E1E5855 Traes_7DL_E39609586 Traes_4DS_FF5323EAC
Traes_3DL_B3E83F90A Traes_6AS_DBB035D55 EPlTAEG00000008041 EPlTAEG00000006694 Traes_4AL_3474380C8 Traes_7DL_62F01AA40 Traes_2DL_B483522CE Traes_5DL_491E0EE41 Traes_3DS_AAE262914 Traes_5BL_C52B6F6D6 Traes_5DL_1DEAF0A75 Traes_5DL_920D8D8F1 Traes_6BS_C2F3E3859 Traes_7DL_377AF30FF Traes_1BL_EA5237F37 Traes_2BL_E83C6F03D Traes_4DS_09F1F5173 Traes_7AS_6E9879135 Traes_5DL_D314E9749 Traes_5DL_FBF00D8CF Traes_4AL_DF6F2E533 Traes_6DL_D78FDB297 Traes_7DL_F0110933B TRAES3BF021900090CFD_g TRAES3BF008700010CFD_g
Traes_7AL_9A4A4F498 Traes_7DL_DCBF1C196 Traes_7DL_E82F3FAE6 Traes_5BS_5E8A2DA07 Traes_2BS_5B8D5C3B3 Traes_2BL_DA6EFC2ED Traes_2DL_95C95118F Traes_6DL_798ECBDE2 Traes_5AS_C4955D844 Traes_5BL_D7CD2DEE3 Traes_3AS_1DEB02315 TRAES3BF128500010CFD_g Traes_2BL_36A3AB3A2 Traes_7BS_9A42A4C84 Traes_2BS_3834D0527 Traes_1BL_07B8BFA42 Traes_2DL_BF9338421 Traes_2AS_0F1982A81 Traes_1DL_EED669F6A1 Traes_1BS_16B335F1C TRAES3BF058900120CFD_g EPlTAEG00000001990 Traes_2AL_841CB993F Traes_2AL_210FE485C Traes_3DL_695D5F8E3
Traes_2BS_55F92674A EPlTAEG00000000424 Traes_2BL_66EE4B3A5 Traes_4DS_DE3C32EA8 Traes_1DL_E6F139376 Traes_2AL_AE22E725E Traes_5DL_B1E2378F2 TRAES3BF026200130CFD_g Traes_2AL_3A4A862F7 Traes_5AL_FE34AC127 TRAES3BF098800070CFD_g Traes_4DL_5902E3F1E Traes_2BS_1D7467EEB Traes_2AL_993ED6D631 Traes_5BL_AA36BC1E0 TRAES3BF042000030CFD_g Traes_2AL_DE6776093 TRAES3BF010200040CFD_g Traes_1AL_17330E626 Traes_7DS_0989F08EB Traes_4AS_DF85CBD39 Traes_7DS_619769289 Traes_1DL_264049256 TRAES3BF061600050CFD_g Traes_5DL_1F83C9D99
Traes_3AL_37AF16DCA TRAES3BF036700060CFD_g Traes_2DL_14AAEFFAA Traes_6DL_6B5376399 Traes_3DS_363CF23CB Traes_2AL_7FEF10153 Traes_2AL_2C04B911A Traes_5BL_DFD0C2417 TRAES3BF084700020CFD_g Traes_4BL_324D202CF Traes_7AS_A73083B53 Traes_3AS_C77080617 Traes_2BS_5A1B1B567 Traes_7DS_19464EE9E TRAES3BF114800020CFD_g Traes_7AL_113126D46 Traes_7BS_D48ECD082 Traes_6DS_BCDF8B2A1 Traes_2BL_24D5CF191 EPlTAEG00000001807 Traes_2BL_E02A83F66 Traes_7DL_9100E37EC TRAES3BF022100010CFD_g Traes_7AL_B0DA99F4E Traes_2DL_000136878
Traes_3AL_8BBD070DA Traes_5DL_E0B94F52A Traes_4BL_34CD3F498 Traes_3B_A39D6228A Traes_7AS_F46AC277B Traes_5AL_0C6FD67B4 Traes_3AL_3CE8B4063 Traes_7AL_8C4A9BEBF Traes_2BL_D1E36C948 Traes_6AS_2EE9D7E62 EPlTAEG00000000377 Traes_5DL_16676916E Traes_5BL_654E3B9B2 Traes_6AS_0234024CF Traes_6AL_91F3E548F Traes_2DS_AC89AEF36 Traes_4AS_F6BB3D877 Traes_1BL_917AB0D4B Traes_1AS_7ABBF2B8D Traes_7DS_DA7F526AE Traes_5BL_D558B7306 Traes_2AL_83B93754E TRAES3BF016200010CFD_g Traes_5DS_8EDE92A3C Traes_4AL_89A2617D8
Traes_6BL_D93192C47 TRAES3BF035200080CFD_g Traes_4BL_622945C66 Traes_4DL_0E5AF62E0 EPlTAEG00000001916 Traes_4AL_5DE43D655 Traes_7BS_3DFEC17DC EPlTAEG00000005430 Traes_5DL_8B83D1EE0 Traes_5BL_38366E8F3 Traes_1BL_FE86EABF5 Traes_3AL_5572A580E Traes_2BS_CEE4EE00B Traes_2AL_2889B4D2F TRAES3BF045500130CFD_g Traes_2AL_4678F671E Traes_6AL_D0DAF923E TRAES3BF100900020CFD_g Traes_2BL_512057102 Traes_7BL_370EE6929 Traes_1AL_A80C25B62 Traes_3AS_9DEE41129 Traes_7BS_4F784B01F Traes_5DL_98AA0CF23 Traes_7DL_94646BDA0
EPlTAEG00000004516 Traes_1AL_4BA4656FC TRAES3BF107400050CFD_g Traes_2BL_A36519520 Traes_4BL_F858A2E97 TRAES3BF168900050CFD_g TRAES3BF093200240CFD_g Traes_2DL_58E265E98 Traes_4AL_57B7B4A87 Traes_5BL_2F5DE2FA9 Traes_2DL_7746D7828 Traes_7DL_64905FA8B Traes_1BS_F9B6B9C50 Traes_5BL_FB5052CEC2 Traes_6DL_E7A7DAE5C Traes_6AL_B3B179235 Traes_4DL_57FED4FFF Traes_4AS_E956BFDEA Traes_2DL_BF4319E7D Traes_7DS_D45433D9A TRAES3BF168400110CFD_g TRAES3BF117200050CFD_g Traes_2DS_8EA143F67 Traes_1BS_A57D53868 Traes_2DL_6846DF140
Traes_6DS_9354E8627 Traes_6DS_BAA70984F TRAES3BF086300020CFD_g EPlTAEG00000007409 Traes_4AL_072D29F34 Traes_1DL_0B93450DC Traes_3AS_D0E75C149 Traes_2DS_DEB1C9C5A1 Traes_4AS_A18EF31BC Traes_4BL_3B919C814 Traes_2BL_525426474 Traes_5BL_9EBFA95E2 Traes_3AS_7E9A63553 Traes_7AL_BB8CDE628 Traes_4AS_BE41B7C1F Traes_7DL_50F317863 Traes_2AL_4572BEF15 TRAES3BF104900080CFD_g Traes_1BL_A5FCA9094 Traes_4BS_18DFBECEE Traes_4DL_58C874E07 Traes_2BS_1866F3D9E1 Traes_7BL_05F59293E Traes_4DL_CBBA40A58 Traes_1AL_758414040
Traes_2BL_DA615F345 TRAES3BF025800030CFD_g Traes_7DL_82360D4EE1 TRAES3BF072600070CFD_g TRAES3BF091400260CFD_g EPlTAEG00000009303 Traes_6AS_DB8D160AC Traes_7AS_012456226 Traes_3B_C464A83A7 Traes_4AL_21759DE00 Traes_7AL_676FB6DF6 Traes_5BL_EE690BE3B TRAES3BF035500010CFD_g Traes_2AS_C2E62F932 Traes_6DL_31114E7B8 Traes_6AS_0DED4DD5A Traes_2DL_90B5384DA Traes_5BL_D752395BC TRAES3BF011100090CFD_g Traes_5DL_8FEE31116 Traes_4AS_96A1B58D9 TRAES3BF186800050CFD_g Traes_7AS_B8C7F90BC Traes_4AS_B1C46AD98 Traes_4BS_C8AA64113
Traes_6DL_C92E65D4C Traes_6DL_A4387A27F Traes_1BS_A10F5E144 Traes_2BL_54FA866FD Traes_1BL_F0FD9500F TRAES3BF037100020CFD_g Traes_2BL_1A28DC63E Traes_5AL_E966DE9FF Traes_6AL_BB7C252FB Traes_2DL_5A0300CE0 Traes_4BL_708920932 Traes_2DL_0AB0ABFD5 Traes_4BS_0E4DC503B Traes_1BL_B3057FFDE TRAES3BF182800010CFD_g Traes_5AL_36F36ACBE Traes_2AL_EA6166539 Traes_4DS_FA8C5F766 Traes_2BS_65C9C0F08 Traes_2DS_A467BDAF6 Traes_1AL_8C0966B88 Traes_4AS_B523232F0 Traes_6AL_7622784CE EPlTAEG00000008505 EPlTAEG00000002633
Traes_1AL_D2F53DCCD Traes_1BL_3B45BF732 Traes_5BL_72A02606C Traes_3AS_43B8201B3 TRAES3BF040600050CFD_g TRAES3BF004200040CFD_g TRAES3BF023000030CFD_g EPlTAEG00000001724 Traes_5DL_1F5A3B117 Traes_2BL_970693C1F Traes_1AS_C8A8A4118 Traes_7AL_7B204667E EPlTAEG00000000390 TRAES3BF093200170CFD_g Traes_2AL_1622418A8 TRAES3BF087600010CFD_g Traes_2DL_DA577AF57 Traes_7DL_241FE0237 Traes_1AL_4A566CB1C TRAES3BF104200010CFD_g Traes_7DL_2A0FE0A7D Traes_2BL_5E3756184 Traes_5DL_25A67F16E Traes_2DL_743B71115 Traes_6BS_F1AD4BAC6
Traes_6DS_ECBD84888 Traes_2DL_CE4E3E789 Traes_1BL_EE4652640 EPlTAEG00000004332 Traes_2DL_6FE8296F1 Traes_4AS_65318F160 Traes_5BS_A47364204 Traes_1AS_58D6163B9 Traes_4BL_E08F3D025 Traes_2DL_54C42F982 TRAES3BF045500170CFD_g Traes_4DS_78F9B29E0 Traes_2BL_1134DDCF1 Traes_4BS_735FABFEE Traes_4AS_431F86D17 Traes_6AL_A02221916 Traes_4BL_5FD010BC8 Traes_7BL_61B21D7BF Traes_5DL_B68F9C403 Traes_2AL_FCACEE2AC Traes_1BS_48F1910FE EPlTAEG00000003867 Traes_6AS_CBC883522 Traes_4AL_4905F070B Traes_2BL_C63671343
Traes_3AS_54C0C3EB2 Traes_2BL_171ABA978 Traes_7BL_1EF051BA2 EPlTAEG00000007120 Traes_3AS_E8BB7E115 Traes_4BL_14B42DE50 Traes_3AS_183A67F2E TRAES3BF024600070CFD_g Traes_4BL_CFD682460 Traes_6AL_23918FB79 Traes_6AS_190D559C8 Traes_4DS_F5101B9C1 Traes_4AS_4521FE57B TRAES3BF091400400CFD_g Traes_2DL_57F564D72 Traes_3DS_87460C84E Traes_4AL_11B397C14 Traes_6DL_6184CB344 Traes_4AL_CAC1BA8FF Traes_7BL_1AB53A2AF Traes_4AL_0AFF8A981 Traes_4BS_848DC99B5 TRAES3BF050800260CFD_g Traes_6BL_4622D0614 Traes_3B_36777DC3C
Traes_4AL_1C8287E19 Traes_2BL_A3E0C5A1D TRAES3BF055300060CFD_g Traes_4BL_B3BFE621F Traes_6DS_FA1F082FC Traes_7AS_2E34BE24F Traes_1BS_723922D171 TRAES3BF106400020CFD_g Traes_5DL_B1F9F1FDD Traes_3AL_0A528281C TRAES3BF093200160CFD_g Traes_2DS_5FED50AC4 Traes_1BS_913BA3D6C Traes_5DL_8001F96F8 Traes_5DS_1C59A87C0 Traes_2AL_B9B2C241E Traes_6AL_A075C1131 Traes_1DS_9E3C7E2CE1 TRAES3BF105400040CFD_g Traes_4BL_F3DBEB2A2 TRAES3BF080100020CFD_g Traes_4BL_2B69C3037 Traes_5BL_29D398EA1 TRAES3BF098900010CFD_g Traes_7DL_A7645D9D7
Traes_7AL_DE2086E28 Traes_6AL_C32B016191 Traes_6AS_4C5D39772 EPlTAEG00000005798 TRAES3BF099700040CFD_g Traes_2BS_C4E66608E TRAES3BF064800030CFD_g Traes_5BL_EC68EE55C EPlTAEG00000003001 TRAES3BF020300030CFD_g Traes_3DS_961DA71F2 Traes_6BL_66FD0EC1D Traes_5BS_6A8E5E61E Traes_6AS_AAFB69F4D Traes_6AS_8E6E52967 Traes_4AL_A72283150 TRAES3BF021800100CFD_g Traes_7DS_38706E32E TRAES3BF168600080CFD_g TRAES3BF075800080CFD_g Traes_6BL_C3658F281 Traes_4BS_12B3C68671 Traes_6BS_2A18D88A11 Traes_5DS_0CBB9E7E6 Traes_4BS_9467B79F9
Traes_6DL_BB765EFFC Traes_2BL_FE46FC938 Traes_4AL_F2D01EB69 Traes_7BS_5462E87EA Traes_1DL_907BC29D3 EPlTAEG00000002774 Traes_2AL_DFACD21D8 Traes_4AS_0A6EA57C3 Traes_2DS_0028CD306 Traes_6DS_3FEEFA0CA Traes_7AL_129F641E31 Traes_3AL_52107CB7C Traes_7DL_4D32A4BE1 Traes_2DL_A685096BD Traes_7DL_C1A4DA03D TRAES3BF279000240CFD_g Traes_5DL_CB176810F TRAES3BF076600020CFD_g Traes_7BS_EC99A8601 Traes_7DL_A022A3635 EPlTAEG00000001327 Traes_2DL_EB9860D5B Traes_4BL_BE1548AB4 EPlTAEG00000001045 Traes_6DL_D138ABD41
Traes_2DL_EF295C978 Traes_4AL_5C4D8798C Traes_4DS_BDB03ED9C Traes_4DS_F74D72DF1 Traes_5AL_AD2B2C5AF Traes_1BL_5AEE95D4C Traes_6DL_BC91B5A5E TRAES3BF036800100CFD_g Traes_1AS_DEAC58FC4 Traes_6BS_E699D8578 Traes_1DS_97A54468E Traes_5AL_72A7552B9 Traes_5DS_E99A6F82F Traes_4BL_F1BECD544 Traes_4AL_FE0AC7213 Traes_4AL_204A89949 Traes_1AL_678C70D74 TRAES3BF075800040CFD_g Traes_1DL_CE59B8986 EPlTAEG00000005148 TRAES3BF071400020CFD_g TRAES3BF008800190CFD_g Traes_6AL_B66F0AE63 TRAES3BF060500120CFD_g Traes_7BS_255FAB43D
EPlTAEG00000006740 Traes_6DL_3C708FE861 Traes_5DL_0485849B5 Traes_1BS_EC79D866C TRAES3BF060500240CFD_g Traes_7AL_F95D75FEB Traes_5DS_16243E52C Traes_2BL_16BF7CC0C Traes_7BL_826DD12D9 Traes_5BL_C0CF6A069 Traes_1BL_D8EBCB398 Traes_5BL_DC434C7E3 Traes_5DL_E1F979C63 Traes_7DS_552FE43B8 Traes_4AL_6038F6618 Traes_6BL_7BDE0FC18 Traes_4DL_EC800BA01 Traes_5DL_50BA3A036 Traes_3AS_B16776F66 Traes_5AS_EEF57075D2 Traes_4DL_92CE4A8D1 EPlTAEG00000001940 TRAES3BF061500210CFD_g Traes_2BL_72B6D504E Traes_1BL_F6B656799
Traes_5BL_A6A747ACA Traes_6AL_B8489B461 Traes_2BS_CD1CFEF90 Traes_6AL_D10C70707 Traes_4BS_D7CBE73A4 Traes_5AL_8418B3FFA Traes_5DL_B33355172 Traes_5DS_F19FD75E5 TRAES3BF079100090CFD_g Traes_1DL_9EA7B40EF EPlTAEG00000000133 Traes_7BL_B944E316B Traes_7DL_CD850CEF4 Traes_1DL_DBD1B10C1 Traes_2AS_AB2564E74 Traes_6BL_BCDC41338 Traes_1DL_9AD7591DF Traes_7DL_12138DD12 EPlTAEG00000002964 EPlTAEG00000009202 Traes_6AL_1B67CE462 Traes_4DL_6DA0F0E1A EPlTAEG00000004556 Traes_2AL_9E90C2488 Traes_7DS_0F45991DF
Traes_7DL_147B3AD74 Traes_3DS_5ADFB346F Traes_7AL_F5A9079A0 EPlTAEG00000002887 TRAES3BF082800150CFD_g Traes_1DS_85017F40F Traes_1BL_90FB952A4 Traes_2AL_1AD2DDF83 TRAES3BF026200070CFD_g Traes_2BL_CBFB7D720 Traes_6DL_C318F67AD Traes_1DL_615704ACA TRAES3BF114800030CFD_g Traes_2BL_59741DAB3 Traes_6DS_CD0257751 Traes_2DL_56FEFCCC8 Traes_4AL_7C4EC9FFB Traes_5BL_5785D6C3F Traes_1AL_F18C11AB1 Traes_7DS_D046B30B4 Traes_5BL_18689F6BA Traes_2AS_006AE7D98 Traes_2DL_D9CD14137 Traes_6BL_77541CD59 Traes_1DS_4BB707532
Traes_6AL_54F112708 Traes_6AL_F80E569D0 Traes_2BL_553C4D4CE Traes_5AL_5CCF448DC TRAES3BF048900020CFD_g Traes_2AS_EF59B4C17 Traes_3AS_1C119F13E Traes_7DS_9C26DA820 Traes_6DL_F5C01EC1A Traes_5BL_43CD5823A Traes_7BL_85CD08BEA TRAES3BF089800010CFD_g Traes_5BL_BA20DE6DD Traes_2BL_8BEA9CE1B TRAES3BF019000010CFD_g Traes_7AL_2B74F643C Traes_6DS_20EDBB752 TRAES3BF090700010CFD_g Traes_2AL_B5CA5098F Traes_2BS_E9B276FE4 TRAES3BF046900010CFD_g Traes_1BS_D3FD8CC9D EPlTAEG00000005734 Traes_6DL_26DDCA106 Traes_4DS_151FB4C44
Traes_6AL_3A0550225 Traes_2BL_F56A61969 Traes_6BS_4B49621A7 Traes_7DS_835355AF2 Traes_1AS_2C6F8DDDE Traes_3DS_45F59D037 Traes_6AL_49C5CAACE Traes_3DL_5D82311EA EPlTAEG00000005019 Traes_4AL_4C3572F66 Traes_7BL_ACCC05746 Traes_1AL_D3291AC1A TRAES3BF044200090CFD_g Traes_6DL_C703D2700 EPlTAEG00000003124 Traes_4BL_0880EC1ED Traes_2BS_530AC6129 Traes_4BS_979B49D1A Traes_4DS_DC7817860 Traes_6BS_36599BF7D EPlTAEG00000007895 Traes_6DL_B3D45CAE0 Traes_3DS_C64946054 Traes_2DS_AADE97C6D Traes_7DS_E2E326A44
EPlTAEG00000005519 Traes_6DL_A93FDD511 Traes_4DS_8208D038E Traes_5DL_2D4D9AB25 Traes_2DL_306769E64 Traes_6DL_470D0083E Traes_7DS_28E2128F3 Traes_7DS_FE8BC1125 Traes_1DS_55FB2D428 Traes_2AL_73A59BC32 Traes_2DL_3B4943F11 Traes_7AS_B1A000538 Traes_7AL_E34303AF4 Traes_4BL_A4D0F4AD6 Traes_1BL_D24BED30B Traes_1DL_AF9D66A03 Traes_2DS_C117A7092 Traes_2BL_DD67733A5 Traes_6BL_B64BA6CE8 Traes_1BL_2DC5F0295 TRAES3BF084600040CFD_g Traes_4BS_57F165BB1 Traes_5BL_43BC70A681 Traes_6DL_92E376981 Traes_1DS_6656C1376
Traes_4BL_B3A1B8342 Traes_6DS_2F7EF47FD Traes_6DL_2C3EC4BAB Traes_5AL_156B388C2 Traes_1DS_04B787525 Traes_3B_A39D6228A1 Traes_6BS_99EC5A760 Traes_4DL_C95A997A8 Traes_4AS_86FF10C36 Traes_3AL_8DD30A946 Traes_4AL_A02408BC8 Traes_3AL_7B1110AB4 Traes_7DL_CBB030248 Traes_4BL_1F987A024 Traes_2DL_AFAFDC9F2 Traes_1BL_3431E1CF5 TRAES3BF084900050CFD_g Traes_7AS_085DBE08B Traes_5AL_F1AB5C004 Traes_6BL_5398FC2EF EPlTAEG00000007154 Traes_4DL_7DBA4F85E EPlTAEG00000002741 TRAES3BF034700030CFD_g Traes_2AS_96D993ED0
Traes_5BL_3EF8CA5D2 Traes_5DL_F6422F5BE Traes_2AL_87B9389B6 TRAES3BF089300040CFD_g Traes_2DS_573D41BEB Traes_5AL_427F7CFF5 Traes_2BS_E70DEEEF7 Traes_2BL_2352B053C Traes_4DL_496B8485B Traes_5AS_4A059C548 Traes_1AL_14DCD6020 TRAES3BF012600130CFD_g Traes_5BL_CF6B4C6F9 Traes_4BS_B6540ACB5 Traes_7DL_D5FF59E1A Traes_2DS_ED84643CE Traes_2BL_FF8F3BFA32 Traes_1AS_12BBA24D1 Traes_4DL_78DC0991D EPlTAEG00000005207 Traes_7DS_5F2A2C4B9 Traes_3DL_6CC9B9403 Traes_7BS_4985F31A7 Traes_2AS_D5A07A9C6 Traes_1AL_5727A45FB
Traes_7AS_E14E0222A Traes_6DL_829A90468 TRAES3BF067800150CFD_g TRAES3BF039800010CFD_g Traes_6DL_81BBECB25 Traes_5DL_34500E36F TRAES3BF015500070CFD_g Traes_7BS_6DEA08FF0 TRAES3BF000900030CFD_g Traes_1AL_2D5C7C5B4 Traes_2BL_17348AA3D Traes_2AL_77DE42E1C Traes_7BL_7F4124E70 Traes_4BL_C2B1D30BD TRAES3BF085400010CFD_g Traes_2BL_4AEA2109C TRAES3BF115000220CFD_g TRAES3BF030100060CFD_g Traes_7AS_E4C25B838 Traes_5DL_6204DF8E2 Traes_5AL_D952BA6DB Traes_5BL_1126D831F Traes_6AS_06129A27E Traes_4AS_35D6F66B4 Traes_6BL_798EC1015
Traes_2BL_3E5BB539F Traes_4DS_926F38C95 Traes_1BL_2859AB381 Traes_2AL_F39CAB37B EPlTAEG00000005104 Traes_7DL_7BAA9EBDD Traes_5DS_480E1D54E Traes_3DL_E45C3D469 Traes_1BL_73C42C272 TRAES3BF083000220CFD_g TRAES3BF028500010CFD_g Traes_4AS_365CB9111 Traes_2DL_2C9FE5E5E Traes_5BL_2516390D9 Traes_5AL_5447B8965 Traes_7DS_D3223798B Traes_5DL_A8D6AD482 Traes_4DL_A83943018 Traes_4AL_71CD6D929 Traes_4DS_2706FACC1 Traes_4AS_A32530635 Traes_2DL_E2333492A Traes_2AS_15D7300B6 Traes_4AL_2126BB3BD Traes_7AL_8F5339EAC
Traes_2DS_054254B74 EPlTAEG00000004052 Traes_1BL_24647F684 Traes_2AL_9E00C1F2A Traes_7AL_05785A85F Traes_7DL_8C849A26F Traes_5AL_67421246B Traes_2BS_DF4ACC801 TRAES3BF030300050CFD_g Traes_5DL_6D88804F2 Traes_6BS_A80520954 Traes_4DS_63083B4941 TRAES3BF007000010CFD_g TRAES3BF036000160CFD_g TRAES3BF060400210CFD_g Traes_2AL_232DE3B52 Traes_6AL_5B119273B Traes_6DL_CF376E046 Traes_6DS_91AFBD070 Traes_7AS_F2120D4EB Traes_2AL_3F0A9A9CA Traes_2AS_6E1B0E6EF TRAES3BF111600140CFD_g EPlTAEG00000008282 Traes_5BL_2BBD58AA9
Traes_5DL_6B684FC0B Traes_7BL_11808CD43 Traes_2BL_8F0394CFD TRAES3BF008700030CFD_g Traes_5BL_76F5361A9 Traes_4AS_52A387868 Traes_7DL_99D814AF3 Traes_4BL_2CEFDE904 Traes_2DL_CF69A4E98 Traes_2DS_508DC9C66 Traes_1AL_FB0EAB102 Traes_2BS_8AD8CD022 Traes_1AS_409F0176B Traes_4BL_A5672448D Traes_3DL_5E12422AD TRAES3BF021600060CFD_g Traes_1DL_38415F71A EPlTAEG00000000349 Traes_4BL_1348CA8CC Traes_1DL_B8D81484D Traes_2AS_C894898C0 TRAES3BF060500330CFD_g Traes_2BL_824265E0E1 Traes_5DL_E384942A61 Traes_2AS_FE3FAFAE1
